sphingolipid biosynthesis (plants)

Organism: Brassica rapa ssp. Pekinensis
Source: ChinesecabbageCyc enzyme list, placed on PMN pathways by enzyme name (computationally predicted pathway/genome database)

Identifier: PWY-5129
Synonyms: ceramide biosynthesis (plants)
Pathway class: Sphingolipid Biosynthesis
Evidence in the reference record: computational

Summary (from the reference record of this pathway):
General Background Sphingolipids are ubiquitous components of eukaryotic cells. They are composed of a long-chain base (amino alcohol), an amide linked fatty acyl chain, and a polar head. The predominant long-chain bases in plants are C18 amino alcohols, with sphinganine, 4-hydroxysphinganine, and 4-hydroxy-8-sphingenine being the prevalent long-chain bases. Whilst, the prevalent long-chain bases of many mammalian sphingolipids, sphingosine (4-sphingenine), is found only in trace amounts in plants. The predominant fatty acyl chains in plants are alpha-hydroxy fatty acids, with saturated C22 to C26 hydroxy fatty acyl chains, especially 2-hydroxylignoceric acid, are the most common ones. Ceramide (without a polar head group), glucosylceramide, and derivatives of inositolphosphorylceramide are the predominant plant sphingolipids. Sphingomyelin, which has phosphocholine as the polar head group and is the major phosphosphingolipid in animals, has not been detected in plants. On the other hand, yeast contains exclusively inositolphosphorylceramides. Species- and tissue-specific diversity of the long-chain base and fatty acyl chain exists in plant glucosylceramides. In general, seed glucosylceramides are enriched with dihydroxy long-chain bases and C16 to C20 saturated hydroxy fatty acids. In contrast, leaves are enriched with trihydroxy long-chain bases and very long-chain (C20 to C26) saturated and monoenoic hydroxy fatty acids. Monoenoic hydroxyl fatty acids are predominantly found in glucosylceramides from cold hardy crops and Arabidopsis. It is estimated that sphingolipids account for up to 10% of total lipids in plants. Glucosylceramide is the major sphingolipid. It is a significant lipid component of the plant cell plasma and tonoplast. While our knowledge of sphingolipid functions are mainly learned from studies in mammals and yeast, plant sphingolipids are thought to serve as membrane structural components and signal molecules. About This Pathway Two mechanisms were shown for ceramide formation via condensation of a fatty acyl group with the amino group of a long chain base. One utilizes acyl-CoAs and is catalyzed by sphinganine N-acyltransferase, the other uses free fatty acids by ceramide synthase. The sphinganine N-acyltransferase route is most likely the major route in plants. The relative activity of sphinganine N-acyltransferase using acyl-CoA of varying chain length from 16 to 24 carbons parallel the distribution of fatty acyl chains in glucosylceramides from different plant sources. It suggests that sphinganine N-acyltransferase plays a key role in determining the respective acyl chain composition of naturally occurring plant glucosylceramides. Although hydroxylation of the long chain base can occur with free sphinganine, hydroxylation and desaturation of long chain bases, as well as alpha-hydroxylation of fatty acyl chains, occur primarily after the formation of ceramides.

Reactions in order:
1. H+ + L-serine + palmitoyl-CoA => CO2 + 3-dehydrosphinganine + coenzyme A (EC 2.3.1.50; SERINE-C-PALMITOYLTRANSFERASE-RXN)
   enzyme: serine palmitoyltransferase, encoded by BRAA03G059100.3.5C, BRAA03G061240.3.5C, BRAA01G002270.3.5C, BRAA06G025760.3.5C, BRAA06G025780.3.5C, BRAA01G024430.3.5C
2. 3-dehydrosphinganine + NADPH + H+ => sphinganine + NADP+ (EC 1.1.1.102; 3-DEHYDROSPHINGANINE-REDUCTASE-RXN)
   enzyme: 3-ketodihydrosphingosine reductase, encoded by BRAA04G013840.3.5C, BRAA05G040390.3.5C
   enzyme: 3-dehydrosphinganine reductase, encoded by BRAA10G021120.3.5C, BRAA08G001890.3.5C
3. sphinganine + an acyl-CoA => a dihydroceramide + coenzyme A + H+ (EC 2.3.1.24; RXN-7792)
   no enzyme is linked to this step in the database
4. a dihydroceramide + a sterol 3-glucoside => a β-D-glucosyl-N-acylsphinganine + a sterol (EC 2.4.1; RXN-7801)
   no enzyme is linked to this step in the database
5. UDP-α-D-glucose + a dihydroceramide => a β-D-glucosyl-N-acylsphinganine + UDP + H+ (EC 2.4.1.80; RXN-7793)
   enzyme: Ceramide glucosyltransferase, encoded by BRAA09G012620.3.5C, BRAA09G058030.3.5C, BRAA07G000890.3.5C
   follows step 3
6. a β-D-glucosyl-N-acylsphinganine + dioxygen + 2 ferrocytochrome b5 + 2 H+ => a β-D-glucosyl-N-acylsphingosine + 2 ferricytochrome b5 + 2 H2O (EC 1.14.19.17; RXN-11341)
   no enzyme is linked to this step in the database
   follows step 4
7. a dihydroceramide + dioxygen + 2 ferrocytochrome b5 + 2 H+ => a (C18)-phytoceramide + H2O + 2 ferricytochrome b5 (EC 1.14.18.5; RXN-14250)
   enzyme: sphingolipid 4-monooxygenase, encoded by BRAA06G010390.3.5C, BRAA07G035620.3.5C, BRAA07G037370.3.5C, BRAA02G019920.3.5C
   follows step 3
8. a (C18)-phytoceramide + dioxygen + 2 ferrocytochrome b5 + 2 H+ => an (8E)-4-hydroxysphing-8-enine ceramide + 2 ferricytochrome b5 + 2 H2O (EC 1.14.19.29; RXN-7798)
   enzyme: ceramide II desaturase, encoded by BRAA09G052950.3.5C
9. a dihydroceramide + ATP => a dihydroceramide 1-phosphate + ADP + H+ (EC 2.7.1.138; RXN-7799)
   enzyme: Ceramide kinase, encoded by BRAA03G015510.3.5C, BRAA06G032130.3.5C, BRAA02G044330.3.5C
   follows step 3
10. a dihydroceramide + dioxygen + 2 ferrocytochrome b5 + 2 H+ => a (2'R)-2'-hydroxydihydroceramide + 2 ferricytochrome b5 + H2O (EC 1.14.18.7; RXN-7796)
   no enzyme is linked to this step in the database
   follows step 3
11. a 1-phosphatidyl-1D-myo-inositol + a dihydroceramide => an inositol phosphodihydroceramide + a 1,2-diacyl-sn-glycerol (EC 2.7.1; RXN-7795)
   enzyme: inositolphosphorylceramide synthase, encoded by BRAA03G019740.3.5C, BRAA04G006190.3.5C, BRAA04G028060.3.5C, BRAA05G007510.3.5C
   follows step 3
12. sphinganine + ATP => H+ + sphinganine 1-phosphate + ADP (EC 2.7.1.91; SPHINGANINE-KINASE-RXN)
   enzyme: sphinganine kinase, encoded by BRAA03G050380.3.5C, BRAA04G033110.3.5C, BRAA06G032130.3.5C, BRAA08G014760.3.5C, BRAA02G044330.3.5C
   follows step 2
13. sphinganine + dioxygen + 2 ferrocytochrome b5 + 2 H+ => phytosphingosine + H2O + 2 ferricytochrome b5 (EC 1.14.18.5; RXN3O-1380)
   no enzyme is linked to this step in the database
   follows step 2

Genes (28): BRAA03G059100.3.5C, BRAA03G061240.3.5C, BRAA01G002270.3.5C, BRAA06G025760.3.5C, BRAA06G025780.3.5C, BRAA01G024430.3.5C, BRAA04G013840.3.5C, BRAA05G040390.3.5C, BRAA10G021120.3.5C, BRAA08G001890.3.5C, BRAA09G012620.3.5C, BRAA09G058030.3.5C, BRAA07G000890.3.5C, BRAA06G010390.3.5C, BRAA07G035620.3.5C, BRAA07G037370.3.5C, BRAA02G019920.3.5C, BRAA09G052950.3.5C, BRAA03G015510.3.5C, BRAA06G032130.3.5C, BRAA02G044330.3.5C, BRAA03G019740.3.5C, BRAA04G006190.3.5C, BRAA04G028060.3.5C, BRAA05G007510.3.5C, BRAA03G050380.3.5C, BRAA04G033110.3.5C, BRAA08G014760.3.5C
